Redox homeostasis > thiol-based redox regulation > thioredoxin activities > F-type thioredoxin
Zea mays, MapMan bin assignment (MapMan store resource 537)

Identifier: 10.4.3.1
Parent bin: Redox homeostasis > thiol-based redox regulation > thioredoxin activities

Genes assigned to this bin (2):
- LOC100273021 (uncharacterized LOC100273021)
- LOC100283787 (uncharacterized LOC100283787)
